Nucleotide excision repair - Mucilaginibacter ginsenosidivorax
KEGG pathway mgk03420
Organism: Mucilaginibacter ginsenosidivorax (Prokaryotes > Bacteria > Bacteroidota > Mucilaginibacter)
Derived from the reference map by orthology, which does not show that the pathway is active here.
Class: Genetic Information Processing > Replication and repair

Genes
  ligA (FSB76_08175): NAD-dependent DNA ligase LigA [K01972; EC 6.5.1.2]
  polA (FSB76_06460): DNA polymerase I [K02335; EC 2.7.7.7]
  FSB76_03365: AAA family ATPase [K03657; EC 5.6.2.4]
  FSB76_10625: ATP-dependent helicase [K03657; EC 5.6.2.4]
  uvrA (FSB76_01570): excinuclease ABC subunit A [K03701]
  uvrA (FSB76_14920): excinuclease ABC subunit A [K03701]
  uvrB (FSB76_17485): excinuclease ABC subunit B [K03702]
  mfd (FSB76_13055): transcription-repair coupling factor [K03723; EC 5.6.2.4]
